Biotin Metabolism (SMP0643954)

Organism: Prevotella intermedia ATCC 25611 = DSM 20706
Category: Metabolite Pathway / Metabolic
Propagated by homology from SMP0000785

Summary:
Biotin (vitamin H or vitamin B7) is the essential cofactor of biotin-dependent carboxylases, such as pyruvate carboxylase and acetyl-CoA carboxylase. In E. coli and many organisms, pimelate thioester is derived from malonyl-ACP. The pathway starts with a malonyl-[acp] interacting with S-adenosylmethionine through a biotin synthesis protein BioC resulting in an S-adenosylhomocysteine and a malonyl-[acp] methyl ester. The latter compound is then involved in the synthesis of a 3-ketoglutaryl-[acp] methyl ester through a 3-oxoacyl-[acyl-carrier-protein] synthase. The compound 3-ketoglutaryl-[acp] methyl ester is reduced by a NADPH-mediated 3-oxoacyl-[acyl-carrier-protein] reductase resulting in a 3R-hydroxyglutaryl-[acp] methyl ester. It is then dehydrated through a (3R)-hydroxymyristoyl-[acp] dehydratase producing an enoylglutaryl-[acp] methyl ester. enoylglutaryl-[acp] methyl ester is then reduced through an NADPH mediated enoyl-acp-reductase [NADH] resulting in a glutaryl-[acp] methyl ester. Continuing, glutaryl-[acp] methyl ester interacts with a malonyl-[acp] through a 3-oxoacyl-[acp] synthase 2 resulting in a 3-ketopimeloyl [acp] methyl ester then is further reduced through an NADPH 3-oxoacyl [acp] reductase producing a 3-hydroxypimeloyl-[acp] methyl ester and then dehydrated by (3R)-hydroxymyristoyl-[acp] dehydratase to produce an enoylpimeloyl-[acp] methyl ester. The product is then reduced by an NADPH-dependent enoyl-[acp]reductase resulting in a pimeloyl-[acp] methyl ester. Reacting with water through a carboxylesterase, pimeloyl-[acp] methyl ester is converted into a pimeloyl-[acp] and a methanol. The pimeloyl-acp reacts with L-alanine through an 8-amino-7-oxononanoate synthase resulting in 8-amino-7-oxononanoate which in turn reacts with S-adenosylmethionine through a 7,8-diaminonanoate transaminase resulting in an S-adenosyl-4-methylthio-2-oxobutanoate and 7,8-diaminononanoate. The latter compound is then dephosphorylated through a dethiobiotin synthetase resulting in a dethiobiotin. This compound interacts with a sulfurated[sulfur carrier), a hydrogen ion, and an S-adenosylmethionine through a biotin synthase to produce biotin and releasing L-methionine and a 5-deoxyadenosine. Finally, biotin is then metabolized by a bifunctional protein resulting in pyrophosphate and biotinyl-5-AMP which in turn reacts with the same protein (bifunctional protein birA resulting in a biotin carboxyl carrying protein. This product then enters fatty acid biosynthesis.

Reactions among these elements:
1. 3-Ketopimeloyl-[acp] methyl ester + NADPH + Hydrogen Ion => NADP + 3-Hydroxypimeloyl-[acp] methyl ester ; catalysed by 3-oxoacyl-[acyl-carrier-protein] reductase
2. 3-Ketoglutaryl-[acp] methyl ester  + NADPH + Hydrogen Ion => NADP + a 3R-hydroxyglutaryl-[acp] methyl ester; catalysed by 3-oxoacyl-[acyl-carrier-protein] reductase

Proteins:
Methyltransferase; 3-oxoacyl-[acyl-carrier-protein] synthase 2; 3-oxoacyl-[acyl-carrier-protein] reductase; UDP-3-O-acyl-N-acetylglucosamine deacetylase; Enoyl-[acyl-carrier-protein] reductase [NADH]; Aminotransferase; Sialate O-acetylesterase; Lipoyl synthase

Genes in the diagram:
BWX39_03680, BWX39_06240, BWX39_01325, BWX39_10145, lpxC, BWX39_07995, BWX39_07005, BWX39_11070, BWX39_08040, BWX39_02140, lipA

Compounds and other labels in the diagram:
3-Hydroxypimeloyl-[acp] methyl ester ; 3-Ketoglutaryl-[acp] methyl ester ; 3-Ketopimeloyl-[acp] methyl ester; 5'-Deoxyadenosine; 7,8-Diaminononanoate; 8-amino-7-oxononanoic acid; a 3R-hydroxyglutaryl-[acp] methyl ester; Adenosine diphosphate; Adenosine monophosphate; Adenosine triphosphate; a holo-[acyl-carrier protein]; a malonyl-[acp]; a malonyl-[acp] methyl ester; an enoylpimeloyl-[acp] methyl ester; a pimeloyl-[acp]; a pimeloyl-[acp] methyl ester; Apo-[carboxylase]; a sulfurated [sulfur carrier]; Biotin; Biotin-Carboxyl Carrying Protein; Biotinyl-5'-AMP; Carbon dioxide; Dethiobiotin; diphosphate; Enoylglutaryl-[acp] methyl ester ; Fatty acid; Glutaryl-[acp] methyl ester ; Hydrogen Ion; L-Alanine; L-Methionine; Methanol; NADP; NADPH; Phosphate; Protein; S-Adenosyl-4-methylthio-2-oxobutanoate; S-Adenosylhomocysteine; S-Adenosylmethionine; UDP-3-O-acyl-N-acetylglucosamine deacetylase; Water